Organism: Bacteroides faecium. Proteins placed by automatic annotation (unreviewed entries).

Sub-pathway: 1,4-dihydroxy-2-naphthoate from chorismate
Step 2 of 7: 2-succinyl-5-enolpyruvyl-6-hydroxy-3-cyclohexene-1-carboxylic-acid synthase (EC 2.2.1.9). Genes: menD (BacF7301_14145, A0A6H0KP29)
  isochorismate + 2-oxoglutarate + H(+) = 5-enolpyruvoyl-6-hydroxy-2-succinyl-cyclohex-3-ene-1-carboxylate + CO2 [RHEA:25593]
Step 6 of 7: 1,4-dihydroxy-2-naphthoyl-CoA synthase (EC 4.1.3.36). Genes: menB (BacF7301_14150, A0A6H0KPK3)
  2-succinylbenzoyl-CoA + H(+) = 1,4-dihydroxy-2-naphthoyl-CoA + H2O [RHEA:26562]

Pathway: 1,4-dihydroxy-2-naphthoate biosynthesis (quinol/quinone metabolism) in Bacteroides faecium.
